MapMan bin: Cell wall organisation > cutin and suberin
Species: Anthoceros agrestis
Database: MapMan bin assignment (PLAZA 5.0)
Identifier: 21.9
Parent bin: Cell wall organisation
Child terms with annotated genes: Cell wall organisation > cutin and suberin > cuticular lipid formation (5); Cell wall organisation > cutin and suberin > alkyl-hydrocinnamate biosynthesis (1); Cell wall organisation > cutin and suberin > cutin polyester biosynthesis (3)

Cell wall organisation > cutin and suberin > cuticular lipid formation (5):
- AagrBONN_evm.TU.Sc2ySwM_228.2307
- AagrBONN_evm.TU.Sc2ySwM_344.4474
- AagrBONN_evm.TU.Sc2ySwM_362.1410
- AagrBONN_evm.TU.Sc2ySwM_362.2899
- AagrBONN_evm.TU.Sc2ySwM_369.606

Cell wall organisation > cutin and suberin > alkyl-hydrocinnamate biosynthesis (1):
- AagrBONN_evm.TU.Sc2ySwM_344.4211

Cell wall organisation > cutin and suberin > cutin polyester biosynthesis (3):
- AagrBONN_evm.TU.Sc2ySwM_117.3162
- AagrBONN_evm.TU.Sc2ySwM_117.3819
- AagrBONN_evm.TU.Sc2ySwM_228.3226
